Organism: Ureibacillus chungkukjangi. Proteins placed by automatic annotation (unreviewed entries).

Sub-pathway: glycine from L-serine
Step 1 of 1: glycine hydroxymethyltransferase (EC 2.1.2.1). Genes: glyA (BJ095_10443, A0A318TZG4)
  (6R)-5,10-methylene-5,6,7,8-tetrahydrofolate + glycine + H2O = (6S)-5,6,7,8-tetrahydrofolate + L-serine [RHEA:15481]

Pathway: glycine biosynthesis (amino-acid biosynthesis) in Ureibacillus chungkukjangi.
